Organism: Zea mays CML247
Source: MaizeGDB_E2P2_CML247 E2P2 pathway table (computationally predicted pathway/genome database)

Steps:
1. S-adenosyl-L-methionine => 3 H+ + L-nicotianamine + 3 S-methyl-5'-thioadenosine (EC 2.5.1.43)
   enzyme: nicotianamine synthase, encoded by Zm00023ab007400, Zm00023ab015460, Zm00023ab015470, Zm00023ab054840, Zm00023ab224390, Zm00023ab340830, Zm00023ab406860, Zm00023ab406970, Zm00023ab406990, Zm00023ab407010

Genes (10): Zm00023ab007400, Zm00023ab015460, Zm00023ab015470, Zm00023ab054840, Zm00023ab224390, Zm00023ab340830, Zm00023ab406860, Zm00023ab406970, Zm00023ab406990, Zm00023ab407010

Pathway name: L-nicotianamine biosynthesis

Identifier: PWY-5957
Synonyms: NA biosynthesis
Pathway class: Secondary Metabolite Biosynthesis
Evidence in the reference record: experimental
References: PMID 14690510

Summary (from the reference record of this pathway):
L-nicotianamine (NA) is ubiquitous throughout the plant kingdom acting as general chelator and is implicated in the maintenance of Fe homeostasis. Several studies have shown that L-nicotianamine is involved in long distance transport of metal ions and is directly associated with the regulation of metal transfer within cells [PMID 12782722]. L-nicotianamine is present in all plant organs but is never secreted out. Thus, NA has a physiological role in iron-trafficking internally [PMID 10069850]. Studies with transgenic Nicotiana tabacum plants have shown that L-nicotianamine affects flower morphogenesis at very low concentrations, normal flower development requires higher NA concentrations. L-nicotianamine and iron are required for normal flower development [PMID 12782722].
